Chlorella_variabilis_iAJ526 (ankueken/Upstream_Algorithm): Carbon fixation
Organism: Chlorella variabilis
4 reactions and 4 genes.

1. glyceraldehyde_3_phosphate dehydrogenase NADP phosphorylating
   1,3 Bisphospho D glycerate + H+ + NADPH -> Glyceraldehyde3 phosphate + NADP + Phosphate  (chloroplast)
   Genes: CHLNCDRAFT_49269

2. malate dehydrogenase NADP
   H+ + NADPH + Oxaloacetate -> L Malate + NADP  (chloroplast)
   Genes: CHLNCDRAFT_29326

3. malate dehydrogenase decarboxylating
   L Malate + NAD <-> CO2 + NADH + Pyruvate  (mitochondria)
   Genes: CHLNCDRAFT_136414

4. sedoheptulose_bisphosphatase, EC 3.1.3.11, 3.1.3.37
   H2O + Sedoheptulose 1,7 bisphosphate -> Phosphate + Sedoheptulose7 phosphate  (chloroplast)
   Genes: CHLNCDRAFT_143119

Genes: CHLNCDRAFT_49269, CHLNCDRAFT_29326, CHLNCDRAFT_136414, CHLNCDRAFT_143119